# Pyrimidine metabolism - Sporomusa termitida
KEGG pathway sted00240
Organism: Sporomusa termitida (Prokaryotes > Bacteria > other Bacillota > Sporomusa)
Projected from a reference pathway through KEGG orthologs, so not all of it need apply to this organism.
Class: Metabolism > Nucleotide metabolism

[Pyrimidine ribonucleotide biosynthesis, UMP => UDP/UTP,CDP/CTP (module M00052, complete in this genome)]
(1) UMP <=> UDP. ATP + UMP <=> ADP + UDP (R00158, EC 2.7.4.22). Catalysed by uridylate kinase: pyrH (SPTER_18520).
(2) UDP <=> UTP. ATP + UDP <=> ADP + UTP (R00156, EC 2.7.4.6). Catalysed by nucleoside-diphosphate kinase: ndk (SPTER_20470).
(3) UTP => CTP. ATP + UTP + Ammonia <=> ADP + Orthophosphate + CTP (R00571, EC 6.3.4.2). Catalysed by CTP synthase: pyrG (SPTER_48070). Alternatively: ATP + UTP + L-Glutamine + H2O <=> ADP + Orthophosphate + CTP + L-Glutamate (R00573, EC 6.3.4.2). Catalysed by CTP synthase: pyrG.
(4) CTP <=> CDP. ATP + CDP <=> ADP + CTP (R00570, EC 2.7.4.6). Catalysed by nucleoside-diphosphate kinase: ndk.

[De novo pyrimidine biosynthesis, glutamine (+ PRPP) => UMP (module M00051, partly present)]
(1) L-Glutamine => Carbamoyl phosphate. 2 ATP + L-Glutamine + HCO3- + H2O <=> 2 ADP + Orthophosphate + L-Glutamate + Carbamoyl phosphate (R00575, EC 6.3.5.5). Catalysed by carbamoyl-phosphate synthase large subunit: carB (SPTER_23410); carbamoyl-phosphate synthase small subunit: carA_2 (SPTER_23420).
(2) Carbamoyl phosphate => N-Carbamoyl-L-aspartate. Carbamoyl phosphate + L-Aspartate <=> Orthophosphate + N-Carbamoyl-L-aspartate (R01397, EC 2.1.3.2). Catalysed by aspartate carbamoyltransferase catalytic subunit: pyrB (SPTER_23440).
(3) N-Carbamoyl-L-aspartate <=> (S)-Dihydroorotate. (S)-Dihydroorotate + H2O <=> N-Carbamoyl-L-aspartate (R01993, EC 3.5.2.3). Catalysed by dihydroorotase: pyrC (SPTER_23430).
(4) (S)-Dihydroorotate <=> Orotate. (S)-Dihydroorotate + NAD+ <=> Orotate + H+ + NADH (R01869, EC 1.3.1.14). Catalysed by dihydroorotate dehydrogenase electron transfer subunit: pyrK_1 (SPTER_20890), pyrK_2 (SPTER_23400); dihydroorotate dehydrogenase (NAD+) catalytic subunit: pyrD (SPTER_23390).
(5) Orotate + 5-Phospho-alpha-D-ribose 1-diphosphate <=> Orotidine 5'-phosphate. Orotidine 5'-phosphate + Diphosphate <=> Orotate + 5-Phospho-alpha-D-ribose 1-diphosphate (R01870, EC 2.4.2.10). Catalysed by orotate phosphoribosyltransferase: pyrE (SPTER_23370).
(6) Orotidine 5'-phosphate => UMP. Orotidine 5'-phosphate <=> UMP + CO2 (R00965, EC 4.1.1.23). Catalysed by orotidine-5'-phosphate decarboxylase: pyrF (SPTER_23380).

[Pyrimidine deoxyribonucleotide biosynthesis, UDP => dTTP (module M00938, partly present)]
(1) UDP => dUDP. dUDP + Thioredoxin disulfide + H2O <=> Thioredoxin + UDP (R02018, EC 1.17.4.1). Catalysed by ribonucleoside-diphosphate reductase alpha chain: SPTER_02300.
(2) dUDP <=> dUTP. ATP + dUDP <=> ADP + dUTP (R02331, EC 2.7.4.6). Catalysed by nucleoside-diphosphate kinase: ndk.
(3) dUTP => dUMP. dUTP + H2O <=> dUMP + Diphosphate (R02100, EC 3.6.1.23). Catalysed by dUTP diphosphatase: dut (SPTER_18790).
(4) dUMP => dTMP. 5,10-Methylenetetrahydrofolate + dUMP + NADPH + H+ <=> Tetrahydrofolate + dTMP + NADP+ (R06613, EC 2.1.1.148). Catalysed by thymidylate synthase (FAD): thyX (SPTER_00260).
(5) dTMP => dTDP. ATP + dTMP <=> ADP + dTDP (R02094, EC 2.7.4.9). Catalysed by dTMP kinase: tmk (SPTER_47420).
(6) dTDP <=> dTTP. ATP + dTDP <=> ADP + dTTP (R02093, EC 2.7.4.6). Catalysed by nucleoside-diphosphate kinase: ndk.

[Deoxyribonucleotide biosynthesis, ADP/GDP/CDP/UDP => dATP/dGTP/dCTP/dUTP (module M00053, partly present)]
(1) ADP => dADP. dADP + Thioredoxin disulfide + H2O <=> Thioredoxin + ADP (R02017, EC 1.17.4.1). Catalysed by ribonucleoside-diphosphate reductase alpha chain: SPTER_02300.
(2) dADP => dATP. ATP + dADP <=> ADP + dATP (R01137, EC 2.7.4.6). Catalysed by nucleoside-diphosphate kinase: ndk.
(3) New starting compound: GDP => dGDP. dGDP + Thioredoxin disulfide + H2O <=> GDP + Thioredoxin (R02019, EC 1.17.4.1). Catalysed by ribonucleoside-diphosphate reductase alpha chain: SPTER_02300.
(4) dGDP => dGTP. ATP + dGDP <=> ADP + dGTP (R01857, EC 2.7.4.6). Catalysed by nucleoside-diphosphate kinase: ndk.
(5) New starting compound: CDP => dCDP. dCDP + Thioredoxin disulfide + H2O <=> Thioredoxin + CDP (R02024, EC 1.17.4.1). Catalysed by ribonucleoside-diphosphate reductase alpha chain: SPTER_02300.
(6) dCDP <=> dCTP. ATP + dCDP <=> ADP + dCTP (R02326, EC 2.7.4.6). Catalysed by nucleoside-diphosphate kinase: ndk.
(7) New starting compound: UDP => dUDP. Reaction R02018 (SPTER_02300), as in step 1 of module M00938.
(8) dUDP <=> dUTP. Reaction R02331 (ndk), as in step 2 of module M00938.

[Further reactions]
  5,6-Dihydrouracil <=> 3-Ureidopropionate. 5,6-Dihydrouracil + H2O <=> 3-Ureidopropionate (R02269, EC 3.5.2.2). Catalysed by dihydropyrimidinase: SPTER_36150.
  (R)-5,6-Dihydrothymine <=> (R)-3-Ureidoisobutyrate. (R)-5,6-Dihydrothymine + H2O <=> (R)-3-Ureidoisobutyrate (R03055, EC 3.5.2.2). Catalysed by dihydropyrimidinase: SPTER_36150.
  Uracil => UMP. UMP + Diphosphate <=> Uracil + 5-Phospho-alpha-D-ribose 1-diphosphate (R00966, EC 2.4.2.9). Catalysed by uracil phosphoribosyltransferase: upp (SPTER_35430); pyrimidine operon attenuation protein / uracil phosphoribosyltransferase: pyrR (SPTER_20210).
  UMP => Uridine. UMP + H2O <=> Uridine + Orthophosphate (R00963, EC 3.1.3.5). Catalysed by 5'/3'-nucleotidase: surE (SPTER_19700).
  Uridine => UMP. ATP + Uridine <=> ADP + UMP (R00964, EC 2.7.1.48). Catalysed by uridine kinase: udk (SPTER_24650).
  Uridine => UMP. UTP + Uridine <=> UDP + UMP (R00967). Catalysed by uridine kinase: udk.
  Uridine => UMP. GTP + Uridine <=> GDP + UMP (R00968, EC 2.7.1.48). Catalysed by uridine kinase: udk.
  Uridine => UMP. ITP + Uridine <=> IDP + UMP (R00970). Catalysed by uridine kinase: udk.
  Uridine <=> Uracil. Uridine + Orthophosphate <=> Uracil + alpha-D-Ribose 1-phosphate (R01876, EC 2.4.2.2). Catalysed by pyrimidine-nucleoside phosphorylase: pdp (SPTER_21150); purine/pyrimidine-nucleoside phosphorylase: ppnP (SPTER_47400).
  Uridine => UMP. dGTP + Uridine <=> dGDP + UMP (R01880). Catalysed by uridine kinase: udk.
  Uridine => UMP. dTTP + Uridine <=> dTDP + UMP (R02097). Catalysed by uridine kinase: udk.
  Uridine => UMP. dCTP + Uridine <=> dCDP + UMP (R02327). Catalysed by uridine kinase: udk.
  Uridine => UMP. dUTP + Uridine <=> dUDP + UMP (R02332). Catalysed by uridine kinase: udk.
  dUMP => dUDP. ATP + dUMP <=> ADP + dUDP (R02098, EC 2.7.4.9). Catalysed by dTMP kinase: tmk.
  dUMP => Deoxyuridine. dUMP + H2O <=> Deoxyuridine + Orthophosphate (R02102, EC 3.1.3.5). Catalysed by 5'/3'-nucleotidase: surE.
  Deoxyuridine <=> Uracil. Deoxyuridine + Orthophosphate <=> Uracil + 2-Deoxy-D-ribose 1-phosphate (R02484, EC 2.4.2.2). Catalysed by pyrimidine-nucleoside phosphorylase: pdp.
  dTMP => Thymidine. dTMP + H2O <=> Thymidine + Orthophosphate (R01569, EC 3.1.3.5). Catalysed by 5'/3'-nucleotidase: surE.
  Thymidine <=> Thymine + 2-Deoxy-D-ribose 1-phosphate. Thymidine + Orthophosphate <=> Thymine + 2-Deoxy-D-ribose 1-phosphate (R01570, EC 2.4.2.2). Catalysed by pyrimidine-nucleoside phosphorylase: pdp; purine/pyrimidine-nucleoside phosphorylase: ppnP.
  dTTP => dTMP. dTTP + H2O <=> dTMP + Diphosphate (R11323, EC 3.6.1.-). Catalysed by nucleoside triphosphate pyrophosphatase: maf (SPTER_14340).
  UTP => UMP. UTP + H2O <=> UMP + Diphosphate (R00662, EC 3.6.1.-). Catalysed by nucleoside triphosphate pyrophosphatase: maf.
  UTP => dUTP. UTP + Formate <=> dUTP + CO2 + H2O (R11635, EC 1.1.98.6). Catalysed by ribonucleoside-triphosphate reductase (formate): nrdD (SPTER_17230).
  CTP => CMP. CTP + H2O <=> CMP + Diphosphate (R00515, EC 3.6.1.-). Catalysed by nucleoside triphosphate pyrophosphatase: maf.
  Cytosine <=> Cytidine. Cytidine + Orthophosphate <=> Cytosine + alpha-D-Ribose 1-phosphate (R02296, EC 2.4.2.2). Catalysed by pyrimidine-nucleoside phosphorylase: pdp; purine/pyrimidine-nucleoside phosphorylase: ppnP.
  Cytidine => CMP. ATP + Cytidine <=> ADP + CMP (R00513, EC 2.7.1.48). Catalysed by uridine kinase: udk.
  CMP => Cytidine. CMP + H2O <=> Cytidine + Orthophosphate (R00511, EC 3.1.3.5). Catalysed by 5'/3'-nucleotidase: surE.
  Cytidine => CMP. UTP + Cytidine <=> UDP + CMP (R00516). Catalysed by uridine kinase: udk.
  CMP <=> CDP. ATP + CMP <=> ADP + CDP (R00512, EC 2.7.4.25). Catalysed by CMP/dCMP kinase: cmk (SPTER_20830).
  dCMP => dUMP. dCMP + H2O <=> dUMP + Ammonia (R01663, EC 3.5.4.12). Catalysed by dCMP deaminase: SPTER_35420.
  dCMP => Deoxycytidine. dCMP + H2O <=> Deoxycytidine + Orthophosphate (R01664, EC 3.1.3.5). Catalysed by 5'/3'-nucleotidase: surE.
  dCMP <=> dCDP. ATP + dCMP <=> ADP + dCDP (R01665, EC 2.7.4.25). Catalysed by CMP/dCMP kinase: cmk.
  2'-Deoxy-5-hydroxymethylcytidine-5'-diphosphate => 2'-Deoxy-5-hydroxymethylcytidine-5'-triphosphate. 2'-Deoxy-5-hydroxymethylcytidine-5'-diphosphate + ATP <=> 2'-Deoxy-5-hydroxymethylcytidine-5'-triphosphate + ADP (R00139, EC 2.7.4.6). Catalysed by nucleoside-diphosphate kinase: ndk.
  Deoxycytidine => Deoxyuridine. Deoxycytidine + H2O <=> Deoxyuridine + Ammonia (R02485, EC 3.5.4.5). Catalysed by cytidine deaminase: cdd (SPTER_22750).
  Cytidine => CMP. GTP + Cytidine <=> GDP + CMP (R00517, EC 2.7.1.48). Catalysed by uridine kinase: udk.
  Cytidine => CMP. dATP + Cytidine <=> dADP + CMP (R01548). Catalysed by uridine kinase: udk.
  Cytidine => Uridine. Cytidine + H2O <=> Uridine + Ammonia (R01878, EC 3.5.4.5). Catalysed by cytidine deaminase: cdd.
  Cytidine => CMP. dGTP + Cytidine <=> dGDP + CMP (R02091). Catalysed by uridine kinase: udk.
  Cytidine => CMP. dCTP + Cytidine <=> dCDP + CMP (R02371). Catalysed by uridine kinase: udk.
  Cytidine => CMP. dUTP + Cytidine <=> dUDP + CMP (R02372). Catalysed by uridine kinase: udk.
  CTP => dCTP. CTP + Formate <=> dCTP + CO2 + H2O (R11636, EC 1.1.98.6). Catalysed by ribonucleoside-triphosphate reductase (formate): nrdD.
  2',3'-Cyclic UMP => 3'-UMP. 2',3'-Cyclic UMP + H2O <=> 3'-UMP (R03538, EC 3.1.4.16). Catalysed by 2',3'-cyclic-nucleotide 2'-phosphodiesterase / 3'-nucleotidase: SPTER_48160.
  3'-UMP => Uridine. 3'-UMP + H2O <=> Uridine + Orthophosphate (R01877, EC 3.1.3.6). Catalysed by 2',3'-cyclic-nucleotide 2'-phosphodiesterase / 3'-nucleotidase: SPTER_48160; 5'/3'-nucleotidase: surE.
  2',3'-Cyclic CMP => 3'-CMP. 2',3'-Cyclic CMP + H2O <=> 3'-CMP (R03929, EC 3.1.4.16). Catalysed by 2',3'-cyclic-nucleotide 2'-phosphodiesterase / 3'-nucleotidase: SPTER_48160.
  3'-CMP => Cytidine. 3'-CMP + H2O <=> Cytidine + Orthophosphate (R02370, EC 3.1.3.6). Catalysed by 2',3'-cyclic-nucleotide 2'-phosphodiesterase / 3'-nucleotidase: SPTER_48160; 5'/3'-nucleotidase: surE.

[Modules complete in this genome]
  Pyrimidine ribonucleotide biosynthesis, UMP => UDP/UTP,CDP/CTP (M00052)
